Gut microbiome atlas model msp_1360: Biotin metabolism
Organism: unclassified Coprobacter (metagenomic species pangenome msp_1360)
3 reactions.
The model file names no subsystems; reactions are grouped by the subsystem or pathway that their identifiers have in BiGG, VMH, KEGG or MetaCyc, so a group may be only a fragment of its pathway.

reaction | equation | compartment | EC | gene rule | PMID
7,8-Diaminononanoate:carbon-dioxide cyclo-ligase | ATP + CO2 + 7-8-Diaminononanoate => ADP + Phosphate + 3 H+ + Dethiobiotin | cytosol | 6.3.3.3 | - | -
6-Carboxyhexanoyl-CoA:L-alanine C-carboxyhexanoyltransferase | L-Alanine + H+ + Pimeloyl-CoA => CoA + CO2 + 8-Amino-7-oxononanoate | cytosol | 2.3.1.47 | - | -
S-Adenosyl-L-methionine:8-amino-7-oxononanoate aminotransferase | 7-8-Diaminononanoate + S-Adenosyl-4-methylthio-2-oxobutanoate => S-Adenosyl-L-methionine + 8-Amino-7-oxononanoate | cytosol | 2.6.1.62 | - | -